A KEGG organism pathway
Organism: Syngnathoides biaculeatus (alligator pipefish) (Eukaryotes > Animals > Fishes > other Teleostei)
Projected from a reference pathway through KEGG orthologs, so not all of it need apply to this organism.

Interactions and regulation (reference wiring, genes placed by orthology)
* pex1 is linked to 133506695 [PEX6] (relation type not given).
* 133506695 [PEX6] is linked to pex26 (relation type not given).
* pex7 is linked to pex5/pex5la (relation type not given).
* pex5/pex5la is linked to pex14 (relation type not given).
* pex13 is linked to pex14 (relation type not given).

Genes
* idh2 (133502472): isocitrate dehydrogenase [NADP], mitochondrial [K00031; EC 1.1.1.42]
* idh1 (133511867): isocitrate dehydrogenase [NADP] cytoplasmic isoform X1 [K00031; EC 1.1.1.42]
* xdh (133510208): xanthine dehydrogenase/oxidase [K00106; EC 1.17.1.4, 1.17.3.2]
* acox3 (133494764): acyl-CoA oxidase [K00232; EC 1.3.3.6]
* acox1 (133505702): acyl-CoA oxidase [K00232; EC 1.3.3.6]
* ddo (133513586): D-aspartate oxidase [K00272; EC 1.4.3.1]
* 133499889: D-amino-acid oxidase [K00273; EC 1.4.3.3]
* pipox (133505099): sarcosine oxidase / L-pipecolate oxidase [K00306; EC 1.5.3.1, 1.5.3.7]
* paox (133510176): N1-acetylpolyamine oxidase [K00308; EC 1.5.3.13]
* phyh (133493794): phytanoyl-CoA hydroxylase [K00477; EC 1.14.11.18]
* crata (133490920): carnitine O-acetyltransferase [K00624; EC 2.3.1.7]
* 133499365: carnitine O-acetyltransferase [K00624; EC 2.3.1.7]
* cratb (133500906): carnitine O-acetyltransferase [K00624; EC 2.3.1.7]
* gnpat (133496488): dihydroxyacetone phosphate acyltransferase isoform X1 [K00649; EC 2.3.1.42]
* gnpat2 (133496966): dihydroxyacetone phosphate acyltransferase [K00649; EC 2.3.1.42]
* 133507447: peroxisomal succinyl-coenzyme A thioesterase-like [K00659; EC 2.3.1.65, 3.1.2.27, 3.1.2.2]
* agps (133512491): alkyldihydroxyacetonephosphate synthase [K00803; EC 2.5.1.26]
* agxta (133503324): alanine--glyoxylate and serine--pyruvate aminotransferase a isoform X1 [K00830; EC 2.6.1.44, 2.6.1.45, 2.6.1.51]
* agxtb (133511486): alanine--glyoxylate and serine--pyruvate aminotransferase b [K00830; EC 2.6.1.44, 2.6.1.45, 2.6.1.51]
* mvk (133499083): mevalonate kinase [K00869; EC 2.7.1.36]
* mlycd (133501678): malonyl-CoA decarboxylase [K01578; EC 4.1.1.9]
* hmgcll1 (133510081): 3-hydroxy-3-methylglutaryl-CoA lyase, cytoplasmic [K01640; EC 4.1.3.4]
* hmgcl (133512974): hydroxymethylglutaryl-CoA lyase, mitochondrial isoform X1 [K01640; EC 4.1.3.4]
* amacr (133490669): alpha-methylacyl-CoA racemase [K01796; EC 5.1.99.4]
* acsl6 (133491684): long-chain-fatty-acid--CoA ligase 6 isoform X1 [K01897; EC 6.2.1.3]
* acsl5 (133495314): long-chain-fatty-acid--CoA ligase 5 isoform X1 [K01897; EC 6.2.1.3]
* acsl2 (133499187): long-chain-fatty-acid--CoA ligase 1 [K01897; EC 6.2.1.3]
* acsl3a (133505174): long-chain-fatty-acid--CoA ligase 3a [K01897; EC 6.2.1.3]
* acsl1a (133505899): long-chain-fatty-acid--CoA ligase 1a [K01897; EC 6.2.1.3]
* acsl4a (133508333): long-chain-fatty-acid--CoA ligase 4 isoform X1 [K01897; EC 6.2.1.3]
* 133509166: long-chain-fatty-acid--CoA ligase 1-like isoform X1 [K01897; EC 6.2.1.3]
* acsl3b (133510827): long-chain-fatty-acid--CoA ligase 3b isoform X1 [K01897; EC 6.2.1.3]
* nudt13 (133495710): NAD+ diphosphatase [K03426; EC 3.6.1.22]
* nudt12 (133498931): NAD+ diphosphatase [K03426; EC 3.6.1.22]
* cat (133502550): catalase [K03781; EC 1.11.1.6]
* sod2 (133496525): superoxide dismutase, Fe-Mn family [K04564; EC 1.15.1.1]
* sod1 (133492040): superoxide dismutase, Cu-Zn family [K04565; EC 1.15.1.1]
* abcd1 (133493075): ATP-binding cassette sub-family D member 1 isoform X1 [K05675; EC 7.6.2.4]
* 133493998: ATP-binding cassette sub-family D member 2-like isoform X1 [K05676; EC 7.6.2.4]
* abcd3a (133493042): ATP-binding cassette sub-family D member 3a isoform X1 [K05677; EC 7.6.2.4]
* abcd4 (133496725): ATP-binding cassette sub-family D member 4 isoform X1 [K05678; EC 7.6.2.8]
* 133501380: carnitine O-octanoyltransferase [K05940; EC 2.3.1.137]
* pex2 (133492599): peroxin-2 [K06664; EC 2.3.2.27, 2.3.2.36]
* acaa1 (133506171): 3-ketoacyl-CoA thiolase, peroxisomal [K07513; EC 2.3.1.16]
* ehhadh (133511792): peroxisomal bifunctional enzyme [K07514; EC 4.2.1.17, 1.1.1.35, 5.3.3.8]
* pecr (133510493): peroxisomal trans-2-enoyl-CoA reductase [K07753; EC 1.3.1.38]
* 133497747: long-chain fatty acid transport protein 2-like [K08746; EC 6.2.1.-, 6.2.1.3]
* 133497887: long-chain fatty acid transport protein 2-like [K08746; EC 6.2.1.-, 6.2.1.3]
* 133501806: long-chain fatty acid transport protein 2-like [K08746; EC 6.2.1.-, 6.2.1.3]
* zgc:101540 (133502748): hsFATP2a_ACSVL_like domain-containing protein [K08746; EC 6.2.1.-, 6.2.1.3]
* scp2a (133510620): sterol carrier protein 2 [K08764; EC 2.3.1.176]
* dhrs4 (133494519): dehydrogenase/reductase SDR family member 4 [K11147; EC 1.1.-.-]
* prdx5 (133492091): peroxiredoxin 5 [K11187; EC 1.11.1.24]
* hao2 (133511943): hydroxyacid oxidase 2 [K11517; EC 1.1.3.15]
* hao1 (133514570): hydroxyacid oxidase 1 [K11517; EC 1.1.3.15]
* acot8 (133507500): acyl-CoA thioesterase 8 [K11992; EC 3.1.2.27]
* hacl1 (133501329): 2-hydroxyacyl-CoA lyase [K12261; EC 4.1.2.63]
* hsd17b4 (133499412): (3R)-3-hydroxyacyl-CoA dehydrogenase / 3a,7a,12a-trihydroxy-5b-cholest-24-enoyl-CoA hydratase / enoyl-CoA hydratase 2 [K12405; EC 1.1.1.-, 4.2.1.107, 4.2.1.119]
* ech1 (133504319): Delta3,5-Delta2,4-dienoyl-CoA isomerase [K12663; EC 5.3.3.21]
* decr2 (133495170): 2,4-dienoyl-CoA reductase [(3E)-enoyl-CoA-producing], peroxisomal [K13237; EC 1.3.1.124]
* eci2 (133492400): Delta3-Delta2-enoyl-CoA isomerase [K13239; EC 5.3.3.8]
* pmvk (133513676): phosphomevalonate kinase [K13273; EC 2.7.4.2]
* prdx2 (133505994): peroxiredoxin-2 isoform X1 [K13279; EC 1.11.1.24]
* prdx1 (133510412): peroxiredoxin-1 [K13279; EC 1.11.1.24]
* 133500743: glutathione S-transferase kappa 1 [K13299; EC 2.5.1.18]
* pex3 (133496379): peroxisomal biogenesis factor 3 [K13336]
* pex19 (133510426): peroxin-19 [K13337]
* pex1 (133501924): peroxisome biogenesis factor 1 [K13338; EC 3.6.4.-]
* 133506695: peroxisomal ATPase PEX6-like isoform X1 [K13339; EC 3.6.4.-]
* pex26 (133493735): peroxin-26 [K13340]
* pex7 (133496555): peroxin-7 [K13341]
* pex5 (133500698): peroxisomal biogenesis factor 5 isoform X1 [K13342]
* pex5la (133503393): PEX5-related protein isoform X1 [K13342]
* pex14 (133508318): peroxisomal membrane protein PEX14 [K13343]
* pex13 (133510191): peroxin-13 [K13344]
* pex12 (133515030): peroxin-12 [K13345]
* pex10 (133512093): peroxin-10 [K13346; EC 2.3.2.27]
* pxmp2 (133499537): peroxisomal membrane protein 2 [K13347]
* mpv17 (133496302): protein Mpv17 [K13348]
* mpv17l2 (133503638): protein Mpv17 [K13348]
* si:ch211-120k19.1 (133501465): Mpv17-like protein [K13349]
* 133514212: Mpv17-like protein [K13349]
* pxmp4 (133507941): peroxisomal membrane protein 4 [K13350]
* pex11a (133501671): peroxisomal membrane protein 11A [K13351]
* pex11b (133506442): peroxisomal membrane protein 11B [K13352]
* pex11g (133504068): peroxisomal membrane protein 11C isoform X1 [K13353]
* slc25a17l (133514280): peroxisomal membrane protein PMP34 [K13354]
* slc25a17 (133514974): peroxisomal membrane protein PMP34 isoform X1 [K13354]
* nudt19 (133498053): acyl-coenzyme A diphosphatase NUDT19, mitochondrial [K13355; EC 3.6.1.77]
* si:dkey-97m3.1 (133493742): alcohol-forming fatty acyl-CoA reductase [K13356; EC 1.2.1.84]
* far1 (133502114): alcohol-forming fatty acyl-CoA reductase [K13356; EC 1.2.1.84]
* nudt7 (133502115): peroxisomal coenzyme A diphosphatase NUDT7 [K17879; EC 3.6.1.77]

This pathway is Peroxisome - Syngnathoides biaculeatus (alligator pipefish).
KEGG pathway sbia04146
Class: Cellular Processes > Transport and catabolism

Peroxisomes are essential organelles that play a key role in redox signalling and lipid homeostasis. They contribute to many crucial metabolic processes such as fatty acid oxidation, biosynthesis of ether lipids and free radical detoxification. The biogenesis of peroxisomes starts with the early peroxins PEX3, PEX16 and PEX19 and proceeds via several steps. The import of membrane proteins into peroxisomes needs PEX19 for recognition, targeting and insertion via docking at PEX3. Matrix proteins in the cytosol are recognized by peroxisomal targeting signals (PTS) and transported to the docking complex at the peroxisomal membrane. Peroxisomes' deficiencies lead to severe and often fatal inherited peroxisomal disorders (PD). PDs are usually classified in two groups. The first group is disorders of peroxisome biogenesis which include Zellweger syndrome, and the second group is single peroxisomal enzyme deficiencies.
